Gluconeogenesis in Paraplanobispora siamensis

Class: Carbohydrate biosynthesis. Proteins placed by automatic annotation (unreviewed entries).

Member: phosphoenolpyruvate carboxykinase (GTP) (EC 4.1.1.32). Genes: pckG (Psi01_21630, A0A8J3WJD3)
  oxaloacetate + GTP = phosphoenolpyruvate + GDP + CO2 [RHEA:10388]
Member: fructose-bisphosphatase (EC 3.1.3.11). Genes: Psi01_21280 (A0A8J3SKX0)
  beta-D-fructose 1,6-bisphosphate + H2O = beta-D-fructose 6-phosphate + phosphate [RHEA:11064]
Member: triose-phosphate isomerase (EC 5.3.1.1). Genes: tpiA (Psi01_52650, A0A8J3SK92)
  D-glyceraldehyde 3-phosphate = dihydroxyacetone phosphate [RHEA:18585]
